Cell cycle organisation > organellar DNA replication > genome stability maintenance
Brassica napus, MapMan bin assignment (PLAZA 5.0)

Identifier: 13.5.8
Parent bin: Cell cycle organisation > organellar DNA replication
Child terms with annotated genes: Cell cycle organisation > organellar DNA replication > genome stability maintenance > recombinase (RecA) (13); Cell cycle organisation > organellar DNA replication > genome stability maintenance > DNA translocase (RecG) (2); Cell cycle organisation > organellar DNA replication > genome stability maintenance > RecA-activity modulator (RecX) (2); Cell cycle organisation > organellar DNA replication > genome stability maintenance > RecA-activity effector (RadA) (2); Cell cycle organisation > organellar DNA replication > genome stability maintenance > regulatory factor (MSH1) (2)

Cell cycle organisation > organellar DNA replication > genome stability maintenance > recombinase (RecA) (13):
A03p35690 A02p28140 A09p59300 C02p08450 C02p36160 A07p01290 A02p22480 C03p43340 C08p42560 C07p02580 C05p60680 A07p27330 C06p30190

Cell cycle organisation > organellar DNA replication > genome stability maintenance > DNA translocase (RecG) (2):
A06p44440, C07p31870

Cell cycle organisation > organellar DNA replication > genome stability maintenance > RecA-activity modulator (RecX) (2):
A01p40290 C01p51810

Cell cycle organisation > organellar DNA replication > genome stability maintenance > RecA-activity effector (RadA) (2):
C03p33520, A03p27790

Cell cycle organisation > organellar DNA replication > genome stability maintenance > regulatory factor (MSH1) (2):
- C07p12050
- A07p07990
